Organism: Zea mays M162W
Source: MaizeGDB_E2P2_M162W E2P2 pathway table (computationally predicted pathway/genome database)

Reactions in order:
1. L-cysteinylglycine + H2O => L-cysteine + glycine (EC 3.4.13.18)
   no enzyme is linked to this step in the database
   follows step 5
2. 5-oxo-L-proline + 2 H2O + ATP => H+ + L-glutamate + phosphate + ADP (EC 3.5.2.9)
   enzyme: 5-oxoprolinase (ATP-hydrolyzing), encoded by Zm00033ab022020
   follows step 6
3. L-glutamate + L-cysteine + ATP => γ-L-glutamyl-L-cysteine + ADP + phosphate + H+ (EC 6.3.2.2)
   enzyme: glutamate--cysteine ligase, encoded by Zm00033ab249720, Zm00033ab281330, Zm00033ab376170
4. glycine + γ-L-glutamyl-L-cysteine + ATP => glutathione + ADP + phosphate + H+ (EC 6.3.2.3)
   enzyme: glutathione synthase, encoded by Zm00033ab121350, Zm00033ab121370, Zm00033ab121440, Zm00033ab121480, Zm00033ab121490, Zm00033ab121540, Zm00033ab121550, Zm00033ab133220, Zm00033ab145330, Zm00033ab231780, Zm00033ab418030, Zm00033ab447610
5. glutathione + a proteinogenic amino acid => an α-(γ-L-glutamyl)-L-amino acid + L-cysteinylglycine (EC 2.3.2.2)
   enzyme: gamma-glutamyltransferase, encoded by Zm00033ab085010, Zm00033ab124220, Zm00033ab316220, Zm00033ab356150
6. an α-(γ-L-glutamyl)-L-amino acid => an L-amino acid + 5-oxo-L-proline (EC 4.3.2.9)
   enzyme: gamma-glutamylcyclotransferase, encoded by Zm00033ab003230, Zm00033ab023220, Zm00033ab216170, Zm00033ab255180, Zm00033ab275960, Zm00033ab275970, Zm00033ab327710, Zm00033ab448610

Genes (28): Zm00033ab022020, Zm00033ab249720, Zm00033ab281330, Zm00033ab376170, Zm00033ab121350, Zm00033ab121370, Zm00033ab121440, Zm00033ab121480, Zm00033ab121490, Zm00033ab121540, Zm00033ab121550, Zm00033ab133220, Zm00033ab145330, Zm00033ab231780, Zm00033ab418030, Zm00033ab447610, Zm00033ab085010, Zm00033ab124220, Zm00033ab316220, Zm00033ab356150, Zm00033ab003230, Zm00033ab023220, Zm00033ab216170, Zm00033ab255180, Zm00033ab275960, Zm00033ab275970, Zm00033ab327710, Zm00033ab448610

The pathway described above is: γ-glutamyl cycle

Identifier: PWY-4041
Synonyms: glutathione metabolism
Pathway class: Reductant Biosynthesis
Sub-pathways: glutathione biosynthesis
Evidence in the reference record: computational

Summary (from the reference record of this pathway):
General background: The γ-glutamyl cycle has long been regarded as a glutathione-dependent amino acid transport system across membranes into cells such as L-cysteine, L-methionine, and L-glutamine [PMID 5274454]. Others have considered the cycle as a producer of extracellular signals, i.e. gamma-glutamyl amino acids, that are converted, for example to 5-oxoproline, which activates uptake and/or metabolism of amino acids [PMID 2575355]. In either case it has been demonstrated that the γ-glutamyl cycle links the intracellular glutathione biosynthesis and the consumption of glutathione, which represents the major thiol and reductant in eukaryotic organisms. About the pathway: The first step in the cycle comprises the formation of γ-glutamyl amino acids by cleaving the γ-peptide bond between glutamate and cysteine. The enzyme(s), i.e. γ-glutamyltransferase (GGT - syn. γ-glutamyl transpeptidase, EC 2.3.2.2) has been identified and partially characterized in Arabidopsis thaliana. It has been shown that the two identified genes encoding GGT are differentially expressed indicating variant functions in special tissues [PMID 17316175]. The following steps catalyzed by γ-glutamylcyclotransferase and 5-oxoprolinase producing 5-oxoproline and L-glutamate, respectively. Those enzymes have not yet been characterized in Arabidopsis, but have been shown to be present in plants [PMID 9601076] [PMID 7445678] [PMID 16660609] [PMID 11302195]. The final steps to close the cycle are carried out by glutamate-cysteine ligase and glutathione-synthase. The formation of the amide linkage between cycsteine and glutamate is catalyzed by the glutamate-cysteine ligase; the reaction has been regarded as rate-limiting step in the formation of glutathione and was characterized in Arabidopsis thaliana [PMID 1112810] [PMID 7937837]. Glutathione synthetase is a physiological dimer and catalyzes the ATP-dependent conversion of L-γ-glutamylcysteine to glutathione. The enzyme has been found and characterized in Arabidopsis confirming its molecular function by recombinant expressed protein and functional complementation of glutathione synthase deficient heterologous organisms [PMID 8612643] [PMID 8914526] [PMID 15302873].
